L-arginine degradation via AST pathway in Nitrosospira lacus

Class: Amino-acid degradation. Proteins placed by automatic annotation (unreviewed entries).

Sub-pathway: L-glutamate and succinate from L-arginine
Step 2 of 5: N-succinylarginine dihydrolase (EC 3.5.3.23). Genes: astB (EBAPG3_010815, A0A1W6SR20)
  N(2)-succinyl-L-arginine + 2 H2O + 2 H(+) = N(2)-succinyl-L-ornithine + 2 NH4(+) + CO2 [RHEA:19533]
